Cellular respiration > tricarboxylic acid cycle
Carpinus fangiana, MapMan bin assignment (PLAZA 5.0)

Identifier: 2.3
Parent bin: Cellular respiration
Child terms with annotated genes: Cellular respiration > tricarboxylic acid cycle > citrate synthase (3); Cellular respiration > tricarboxylic acid cycle > aconitase (2); Cellular respiration > tricarboxylic acid cycle > isocitrate dehydrogenase heterodimer (2); Cellular respiration > tricarboxylic acid cycle > 2-oxoglutarate dehydrogenase complex (3); Cellular respiration > tricarboxylic acid cycle > succinyl-CoA ligase heterodimer (3); Cellular respiration > tricarboxylic acid cycle > succinate dehydrogenase complex (10); Cellular respiration > tricarboxylic acid cycle > fumarase (2); Cellular respiration > tricarboxylic acid cycle > mitochondrial NAD-dependent malate dehydrogenase (1); Cellular respiration > tricarboxylic acid cycle > mitochondrial NAD-dependent malic enzyme (2)

Cellular respiration > tricarboxylic acid cycle > citrate synthase (3):
- Cfa010689
- Cfa026498
- Cfa027058

Cellular respiration > tricarboxylic acid cycle > aconitase (2):
Cfa014401, Cfa020336

Cellular respiration > tricarboxylic acid cycle > isocitrate dehydrogenase heterodimer (2):
- Cfa017575
- Cfa005328

Cellular respiration > tricarboxylic acid cycle > 2-oxoglutarate dehydrogenase complex (3):
Cfa024911, Cfa001513, Cfa015697

Cellular respiration > tricarboxylic acid cycle > succinyl-CoA ligase heterodimer (3):
- Cfa024566
- Cfa021785
- Cfa017838

Cellular respiration > tricarboxylic acid cycle > succinate dehydrogenase complex (10):
Cfa002680, Cfa004301, Cfa007300, Cfa010212, Cfa018524, Cfa018696, Cfa019078, Cfa024194, Cfa025709, Cfa026859

Cellular respiration > tricarboxylic acid cycle > fumarase (2):
Cfa005865, Cfa027230

Cellular respiration > tricarboxylic acid cycle > mitochondrial NAD-dependent malate dehydrogenase (1):
- Cfa019593

Cellular respiration > tricarboxylic acid cycle > mitochondrial NAD-dependent malic enzyme (2):
Cfa003960, Cfa022159
